Thiamine diphosphate biosynthesis in Oceanospirillum linum

Class: Cofactor biosynthesis. Proteins placed by automatic annotation (unreviewed entries).

Sub-pathway: thiamine phosphate from 4-amino-2-methyl-5-diphosphomethylpyrimidine and 4-methyl-5-(2-phosphoethyl)-thiazole
Step 1 of 1: thiamine phosphate synthase (EC 2.5.1.3). Genes: thiE (BTA35_0214845, A0A1T1H8U3)
  4-methyl-5-(2-phosphooxyethyl)-thiazole + 4-amino-2-methyl-5-(diphosphooxymethyl)pyrimidine + H(+) = thiamine phosphate + diphosphate [RHEA:22328]
  2-[(2R,5Z)-2-carboxy-4-methylthiazol-5(2H)-ylidene]ethyl phosphate + 4-amino-2-methyl-5-(diphosphooxymethyl)pyrimidine + 2 H(+) = thiamine phosphate + CO2 + diphosphate [RHEA:47844]
  2-(2-carboxy-4-methylthiazol-5-yl)ethyl phosphate + 4-amino-2-methyl-5-(diphosphooxymethyl)pyrimidine + 2 H(+) = thiamine phosphate + CO2 + diphosphate [RHEA:47848]

Sub-pathway: thiamine diphosphate from thiamine phosphate
Step 1 of 1: thiamine-phosphate kinase (EC 2.7.4.16). Genes: thiL (BTA35_0216250, A0A1T1H7P0)
  thiamine phosphate + ATP = thiamine diphosphate + ADP [RHEA:15913]

Not placed at a step:
Member: phosphomethylpyrimidine synthase (EC 4.1.99.17). Genes: thiC (BTA35_0210020, A0A1T1HC21)
  5-amino-1-(5-phospho-beta-D-ribosyl)imidazole + S-adenosyl-L-methionine = 4-amino-2-methyl-5-(phosphooxymethyl)pyrimidine + CO + 5'-deoxyadenosine + formate + L-methionine + 3 H(+) [RHEA:24840]
Member: thiazole synthase (EC 2.8.1.10). Genes: thiG (BTA35_0210075, A0A1T1HBQ8)
  [ThiS sulfur-carrier protein]-C-terminal-Gly-aminoethanethioate + 2-iminoacetate + 1-deoxy-D-xylulose 5-phosphate = [ThiS sulfur-carrier protein]-C-terminal Gly-Gly + 2-[(2R,5Z)-2-carboxy-4-methylthiazol-5(2H)-ylidene]ethyl phosphate + 2 H2O + H(+) [RHEA:26297]
Other members. Genes: BTA35_0214850 (A0A1T1H945), BTA35_0209040 (A0A1T1HBD9)
